AMP biosynthesis via salvage pathway in Pollutimonas harenae

Class: Purine metabolism. Proteins placed by automatic annotation (unreviewed entries).

Sub-pathway: AMP from ADP
Step 1 of 1: adenylate kinase (EC 2.7.4.3). Genes: adk (H0A62_13910, A0A853H893)
  AMP + ATP = 2 ADP [RHEA:12973]

Sub-pathway: AMP from adenine
Step 1 of 1: adenine phosphoribosyltransferase (EC 2.4.2.7). Genes: apt (H0A62_01250, A0A853GTV7)
  AMP + diphosphate = 5-phospho-alpha-D-ribose 1-diphosphate + adenine [RHEA:16609]
